# Protein biosynthesis > translation initiation > Pre-Initiation Complex (PIC) module > eIF3 mRNA-to-PIC binding complex > component eIF3l

Organism: Eragrostis curvula
Source: MapMan bin assignment (PLAZA 5.0)

Genes assigned to this bin (1):
- EJB05_32715

Identifier: 17.4.1.3.12
Parent bin: Protein biosynthesis > translation initiation > Pre-Initiation Complex (PIC) module > eIF3 mRNA-to-PIC binding complex
